Pavir.9NG271400 targets (part 1 of 3)
Panicum virgatum, PlantRegMap

Genes with the motif in their promoter (3546):
Pavir.5KG482400, Pavir.9NG566700, Pavir.8NG342000, Pavir.9NG108600, Pavir.1KG519400, Pavir.2KG367200, Pavir.2NG493100, Pavir.1KG349900, Pavir.1KG001400, Pavir.3KG236300, Pavir.9KG552800, Pavir.9NG142800, Pavir.4KG043600, Pavir.1NG411900, Pavir.7NG197400, Pavir.6NG059900, Pavir.8KG147200, Pavir.5NG571700, Pavir.9KG028700, Pavir.1KG470900, Pavir.2NG565400, Pavir.2KG172800, Pavir.9NG180200, Pavir.J460500, Pavir.9NG018900,
Pavir.3KG027100, Pavir.5NG201900, Pavir.1NG456800, Pavir.2KG462500, Pavir.9NG763000, Pavir.8KG376300, Pavir.J120700, Pavir.9KG289200, Pavir.9KG613700, Pavir.J640700, Pavir.1NG092400, Pavir.5KG649800, Pavir.5KG026800, Pavir.9NG377400, Pavir.8KG389800, Pavir.6NG225100, Pavir.2NG538700, Pavir.6KG150400, Pavir.3KG188100, Pavir.9KG381600, Pavir.1NG441200, Pavir.6NG194700, Pavir.J283100, Pavir.2KG552900, Pavir.2KG160600,
Pavir.7NG409500, Pavir.J201000, Pavir.5KG017100, Pavir.9NG400500, Pavir.4KG332200, Pavir.2KG356800, Pavir.8KG352400, Pavir.6KG100200, Pavir.3KG048900, Pavir.2NG406700, Pavir.6NG135300, Pavir.2NG010400, Pavir.5KG593100, Pavir.1KG189400, Pavir.7KG104600, Pavir.J141800, Pavir.4KG012300, Pavir.J310200, Pavir.5NG134400, Pavir.9KG566500, Pavir.2NG130200, Pavir.5NG547200, Pavir.3KG195500, Pavir.7NG118600, Pavir.2NG538300,
Pavir.1KG309700, Pavir.5KG749400, Pavir.9KG523900, Pavir.8NG009100, Pavir.1NG186800, Pavir.9KG269900, Pavir.7KG214200, Pavir.5KG034700, Pavir.5KG077800, Pavir.1NG261600, Pavir.6KG310600, Pavir.9NG720400, Pavir.9NG517600, Pavir.9NG037600, Pavir.6NG319300, Pavir.1NG497400, Pavir.6KG059200, Pavir.8KG247600, Pavir.2KG431000, Pavir.5NG643900, Pavir.8NG131600, Pavir.4NG341600, Pavir.9NG778700, Pavir.9NG579300, Pavir.J761000,
Pavir.1KG139300, Pavir.9KG335300, Pavir.2NG626900, Pavir.7NG344800, Pavir.6KG269300, Pavir.5NG220200, Pavir.9KG217400, Pavir.9NG362200, Pavir.3KG329800, Pavir.3NG323500, Pavir.9KG379000, Pavir.6KG175900, Pavir.6NG236800, Pavir.5KG635100, Pavir.2KG136200, Pavir.2KG417900, Pavir.4KG105700, Pavir.4NG027700, Pavir.1KG329300, Pavir.1KG117200, Pavir.6KG176500, Pavir.9NG309500, Pavir.6KG203100, Pavir.8KG039700, Pavir.4KG181800,
Pavir.1NG496200, Pavir.2NG585600, Pavir.8NG156000, Pavir.7KG065200, Pavir.2NG284800, Pavir.9NG257000, Pavir.5NG464100, Pavir.2NG012000, Pavir.J777600, Pavir.J462200, Pavir.1KG424300, Pavir.6KG013300, Pavir.3KG262200, Pavir.2KG581100, Pavir.9NG039400, Pavir.5KG682700, Pavir.8NG011000, Pavir.3KG243600, Pavir.1NG118500, Pavir.8KG390100, Pavir.6NG240500, Pavir.2NG600600, Pavir.4NG290400, Pavir.J433200, Pavir.1KG535000,
Pavir.5KG411600, Pavir.5NG046800, Pavir.5KG686400, Pavir.J463700, Pavir.5NG390500, Pavir.5KG647600, Pavir.1KG431200, Pavir.7KG182100, Pavir.3NG305800, Pavir.7KG053600, Pavir.5KG686500, Pavir.5KG425700, Pavir.8NG211200, Pavir.7NG371200, Pavir.3KG058700, Pavir.J012800, Pavir.5KG001500, Pavir.7KG213300, Pavir.8KG396000, Pavir.6KG088400, Pavir.9KG279300, Pavir.8KG296800, Pavir.7KG366200, Pavir.7NG239100, Pavir.8NG310400,
Pavir.4NG157200, Pavir.9NG368800, Pavir.7NG186800, Pavir.5KG641500, Pavir.9KG260400, Pavir.8KG243300, Pavir.5KG208400, Pavir.4NG068100, Pavir.1KG453200, Pavir.3NG179900, Pavir.J698300, Pavir.6KG014900, Pavir.8NG247800, Pavir.6KG011900, Pavir.5KG642500, Pavir.3NG012200, Pavir.9NG831800, Pavir.5KG631500, Pavir.5NG384400, Pavir.2KG314200, Pavir.8KG165400, Pavir.9NG085700, Pavir.3KG068600, Pavir.8NG314500, Pavir.5NG180700,
Pavir.4KG280500, Pavir.5KG258200, Pavir.4NG318100, Pavir.8KG022000, Pavir.7NG122200, Pavir.9KG335000, Pavir.9NG576200, Pavir.9KG134900, Pavir.6KG015100, Pavir.5KG306700, Pavir.8NG278500, Pavir.5KG348500, Pavir.9KG566400, Pavir.5KG708800, Pavir.7KG145500, Pavir.1KG132500, Pavir.2KG071400, Pavir.4KG085300, Pavir.7NG442100, Pavir.5KG669700, Pavir.2NG513300, Pavir.5KG284300, Pavir.3KG031600, Pavir.9KG126700, Pavir.5KG604200,
Pavir.5NG604000, Pavir.J689500, Pavir.8NG224900, Pavir.J630100, Pavir.1KG129600, Pavir.2NG557000, Pavir.6NG088500, Pavir.1KG259100, Pavir.J078800, Pavir.6NG160000, Pavir.5NG260200, Pavir.9NG067400, Pavir.1NG155500, Pavir.7KG296800, Pavir.2KG431300, Pavir.J782800, Pavir.1KG065100, Pavir.8NG038800, Pavir.6KG093300, Pavir.8NG251100, Pavir.9NG493200, Pavir.J519400, Pavir.1KG046300, Pavir.7NG376200, Pavir.1NG232800,
Pavir.2NG274000, Pavir.7KG254900, Pavir.5NG033300, Pavir.4KG112100, Pavir.J187000, Pavir.8KG148200, Pavir.5KG368000, Pavir.2KG395500, Pavir.8KG008800, Pavir.7NG428600, Pavir.1KG350500, Pavir.6KG225200, Pavir.5NG156600, Pavir.8NG345200, Pavir.2KG439000, Pavir.9KG545400, Pavir.2KG179400, Pavir.9NG227400, Pavir.7KG144100, Pavir.3NG301400, Pavir.7KG164100, Pavir.7KG074400, Pavir.5NG484900, Pavir.1KG178200, Pavir.3KG009900,
Pavir.6KG338700, Pavir.7KG419100, Pavir.5KG708900, Pavir.5NG341400, Pavir.9KG557300, Pavir.5KG288200, Pavir.9NG556700, Pavir.6NG300500, Pavir.6KG221200, Pavir.4NG134600, Pavir.1KG484600, Pavir.J456500, Pavir.3KG245300, Pavir.3KG110700, Pavir.6KG100300, Pavir.1NG445900, Pavir.4KG323800, Pavir.9KG224600, Pavir.7KG157500, Pavir.7NG243200, Pavir.1NG556800, Pavir.2KG117300, Pavir.9NG450500, Pavir.1NG012400, Pavir.7NG399300,
Pavir.4KG158100, Pavir.1NG091700, Pavir.9NG769600, Pavir.4NG165200, Pavir.2KG097300, Pavir.3KG259500, Pavir.9NG668300, Pavir.5KG287400, Pavir.5KG595100, Pavir.8KG291900, Pavir.7NG300600, Pavir.2NG587000, Pavir.4KG381400, Pavir.3KG574200, Pavir.2KG172700, Pavir.9NG563600, Pavir.6NG195400, Pavir.J568000, Pavir.7KG155400, Pavir.8NG149800, Pavir.4KG110400, Pavir.4NG326900, Pavir.9NG185500, Pavir.5NG165800, Pavir.7NG011200,
Pavir.9KG494800, Pavir.5KG615900, Pavir.7NG436800, Pavir.1NG374500, Pavir.6KG292200, Pavir.J657200, Pavir.4NG328400, Pavir.6KG262900, Pavir.1NG504900, Pavir.9KG575400, Pavir.9NG760500, Pavir.2NG195200, Pavir.2NG319300, Pavir.6KG347300, Pavir.2NG393200, Pavir.3KG331800, Pavir.8KG323100, Pavir.7KG025600, Pavir.8NG336200, Pavir.5KG463600, Pavir.9NG653500, Pavir.5NG322900, Pavir.1NG563100, Pavir.8KG156400, Pavir.7KG029800,
Pavir.1KG122900, Pavir.7KG415500, Pavir.5NG079800, Pavir.2NG436900, Pavir.3KG255100, Pavir.4NG300600, Pavir.5NG645300, Pavir.6KG046600, Pavir.2NG484700, Pavir.2NG320900, Pavir.7KG426200, Pavir.5NG012900, Pavir.7NG142000, Pavir.1KG369800, Pavir.4KG013500, Pavir.9NG062300, Pavir.2NG153100, Pavir.8KG055700, Pavir.5KG741000, Pavir.9KG361300, Pavir.7NG348100, Pavir.3NG116200, Pavir.9NG593800, Pavir.5NG491800, Pavir.4NG028600,
Pavir.5NG528000, Pavir.J242800, Pavir.1NG473600, Pavir.5NG220300, Pavir.2NG147400, Pavir.8KG039900, Pavir.9KG138200, Pavir.1KG215800, Pavir.2NG307300, Pavir.5KG743200, Pavir.8KG240300, Pavir.6NG125700, Pavir.5KG560000, Pavir.2NG060500, Pavir.8KG223900, Pavir.7KG173800, Pavir.9KG270400, Pavir.J332400, Pavir.1NG234900, Pavir.7NG359300, Pavir.2KG048900, Pavir.9NG569600, Pavir.5NG297800, Pavir.3NG015400, Pavir.8KG346600,
Pavir.5NG606400, Pavir.2NG276900, Pavir.5KG061200, Pavir.1NG154200, Pavir.9KG314000, Pavir.J282900, Pavir.8KG097500, Pavir.7KG391200, Pavir.1KG457000, Pavir.8KG082700, Pavir.J741300, Pavir.2KG045100, Pavir.6KG008400, Pavir.7NG449000, Pavir.9NG362900, Pavir.5NG331700, Pavir.7NG041300, Pavir.9KG352200, Pavir.1NG031300, Pavir.2NG106800, Pavir.5KG699800, Pavir.J611000, Pavir.3NG204600, Pavir.4KG286300, Pavir.1NG369800,
Pavir.4KG255300, Pavir.5NG588200, Pavir.8KG128300, Pavir.4KG239200, Pavir.5KG672600, Pavir.9KG486000, Pavir.5NG137500, Pavir.2KG058300, Pavir.3KG272100, Pavir.6NG331700, Pavir.9NG574200, Pavir.1KG291200, Pavir.5KG124300, Pavir.9NG421900, Pavir.6KG194300, Pavir.J479700, Pavir.4KG193200, Pavir.8KG041400, Pavir.2KG477600, Pavir.2KG225700, Pavir.7NG022200, Pavir.4KG212300, Pavir.9NG444700, Pavir.3KG270800, Pavir.5NG301600,
Pavir.3NG193700, Pavir.9KG474800, Pavir.1KG058100, Pavir.5NG164300, Pavir.5KG768400, Pavir.8NG033900, Pavir.7KG110200, Pavir.5KG251200, Pavir.4NG109800, Pavir.5KG031800, Pavir.5NG317600, Pavir.2KG325300, Pavir.J655400, Pavir.1NG081300, Pavir.9NG056800, Pavir.9KG262200, Pavir.3NG025700, Pavir.3KG213100, Pavir.1KG552100, Pavir.7KG324900, Pavir.3NG081100, Pavir.1NG484200, Pavir.2NG045900, Pavir.J561800, Pavir.9NG518400,
Pavir.9KG131000, Pavir.9NG354700, Pavir.1KG423900, Pavir.1KG382900, Pavir.4NG010300, Pavir.8KG322700, Pavir.9NG712600, Pavir.9NG084600, Pavir.4KG369500, Pavir.6NG305700, Pavir.8KG104400, Pavir.J666300, Pavir.2KG489000, Pavir.1KG052100, Pavir.7KG337100, Pavir.8KG229300, Pavir.5KG530800, Pavir.4NG176900, Pavir.J333200, Pavir.7KG422400, Pavir.9KG048500, Pavir.J021400, Pavir.6NG266500, Pavir.5KG774700, Pavir.2NG578300,
Pavir.8KG384400, Pavir.2NG476100, Pavir.6KG003700, Pavir.2KG173900, Pavir.3KG042000, Pavir.2NG636000, Pavir.3NG204900, Pavir.1NG014500, Pavir.3NG139100, Pavir.7NG443200, Pavir.4KG076100, Pavir.5NG238000, Pavir.7KG022800, Pavir.9KG431700, Pavir.1NG503600, Pavir.8KG293700, Pavir.1NG478600, Pavir.5KG760000, Pavir.3NG013100, Pavir.5KG551200, Pavir.4NG096700, Pavir.5KG018300, Pavir.7NG209100, Pavir.4KG100600, Pavir.7KG422600,
Pavir.5KG010400, Pavir.4NG171600, Pavir.9KG354100, Pavir.2KG011800, Pavir.2KG536800, Pavir.3KG312600, Pavir.9KG388500, Pavir.1NG350000, Pavir.3KG176500, Pavir.5KG249300, Pavir.8KG060300, Pavir.4NG091300, Pavir.6KG309500, Pavir.6KG349700, Pavir.3KG202100, Pavir.7KG146900, Pavir.3NG246800, Pavir.2NG170900, Pavir.7KG362200, Pavir.7KG183100, Pavir.5NG189500, Pavir.1NG394000, Pavir.3KG290400, Pavir.9NG331700, Pavir.6NG265800,
Pavir.8NG244200, Pavir.6NG021400, Pavir.1KG315800, Pavir.6KG009800, Pavir.9NG625100, Pavir.J185800, Pavir.7NG006700, Pavir.9NG768300, Pavir.3NG307900, Pavir.2KG298300, Pavir.6NG177400, Pavir.5KG659200, Pavir.8KG165300, Pavir.9NG772100, Pavir.2NG313900, Pavir.1NG135200, Pavir.2KG110200, Pavir.8KG086000, Pavir.1KG519900, Pavir.9KG260000, Pavir.3NG018100, Pavir.9NG625900, Pavir.2KG118700, Pavir.J056500, Pavir.2KG494700,
Pavir.1NG434300, Pavir.2KG079000, Pavir.4KG007700, Pavir.1KG004200, Pavir.4KG204900, Pavir.5KG029200, Pavir.1KG472900, Pavir.4KG103900, Pavir.6KG050500, Pavir.4KG234000, Pavir.5KG643300, Pavir.5KG454400, Pavir.3NG226100, Pavir.9NG262800, Pavir.6NG194200, Pavir.9NG528800, Pavir.1NG083300, Pavir.1NG295700, Pavir.2KG327600, Pavir.6KG139500, Pavir.8NG307500, Pavir.9NG596100, Pavir.5NG006000, Pavir.5KG735100, Pavir.8KG195400,
Pavir.3NG213400, Pavir.J397400, Pavir.5NG591200, Pavir.4NG157400, Pavir.6NG012500, Pavir.J487200, Pavir.3KG177700, Pavir.9KG416700, Pavir.3NG117900, Pavir.3KG233400, Pavir.4NG131900, Pavir.1NG050200, Pavir.1NG474800, Pavir.5KG607800, Pavir.1NG353300, Pavir.1KG195800, Pavir.J432200, Pavir.1NG212100, Pavir.9NG367200, Pavir.8KG261900, Pavir.8KG037000, Pavir.8KG137600, Pavir.1KG483700, Pavir.3KG139200, Pavir.1KG438200,
Pavir.2NG452400, Pavir.1NG095500, Pavir.9NG123800, Pavir.2KG523700, Pavir.3KG263800, Pavir.9NG366000, Pavir.7NG041200, Pavir.9NG461400, Pavir.5KG571600, Pavir.2NG102800, Pavir.J457500, Pavir.1KG454600, Pavir.3KG049000, Pavir.8NG209700, Pavir.7KG428400, Pavir.2KG134500, Pavir.4NG274100, Pavir.J502900, Pavir.3KG508700, Pavir.7KG025700, Pavir.2NG597400, Pavir.1KG399600, Pavir.J361100, Pavir.2NG505600, Pavir.9KG520300,
Pavir.5NG013000, Pavir.3NG234400, Pavir.9KG294800, Pavir.5NG351200, Pavir.8KG089900, Pavir.1NG478400, Pavir.1KG510600, Pavir.4NG093300, Pavir.1NG089800, Pavir.5NG122400, Pavir.6NG054500, Pavir.2KG471800, Pavir.9NG241800, Pavir.3KG246100, Pavir.J212900, Pavir.9KG042200, Pavir.1NG290500, Pavir.5KG712000, Pavir.5NG620900, Pavir.6NG274500, Pavir.3NG012100, Pavir.3KG192700, Pavir.9KG630100, Pavir.9NG632600, Pavir.4KG014800,
Pavir.9KG255200, Pavir.2NG372200, Pavir.4NG180200, Pavir.5NG374200, Pavir.1NG375000, Pavir.5NG068600, Pavir.7KG287000, Pavir.9KG453400, Pavir.1KG447000, Pavir.9NG738700, Pavir.6NG181500, Pavir.2KG494200, Pavir.4NG016500, Pavir.5NG051300, Pavir.6KG304900, Pavir.J512300, Pavir.9NG169600, Pavir.J020300, Pavir.7KG144300, Pavir.7NG105900, Pavir.6NG329200, Pavir.4NG334600, Pavir.5NG156900, Pavir.1KG512300, Pavir.5KG670400,
Pavir.8KG037100, Pavir.9NG511900, Pavir.5KG487600, Pavir.5KG473100, Pavir.7NG194900, Pavir.2NG391600, Pavir.9KG373000, Pavir.9NG202300, Pavir.J203500, Pavir.9KG409300, Pavir.3KG043300, Pavir.2NG023600, Pavir.7NG045200, Pavir.8KG083000, Pavir.1KG324800, Pavir.4KG149700, Pavir.1KG080100, Pavir.6KG253900, Pavir.1KG283300, Pavir.3KG265800, Pavir.5KG021400, Pavir.7KG073400, Pavir.5NG402200, Pavir.5KG654600, Pavir.2KG499000,
Pavir.9KG576500, Pavir.5KG745100, Pavir.5KG266600, Pavir.4KG196600, Pavir.4NG264600, Pavir.2NG520700, Pavir.4NG036800, Pavir.8NG261000, Pavir.5KG770600, Pavir.1KG117400, Pavir.8NG156800, Pavir.2KG104100, Pavir.8NG176000, Pavir.4NG252700, Pavir.5KG020700, Pavir.4KG029500, Pavir.8NG174400, Pavir.6KG360600, Pavir.1NG228000, Pavir.6NG307500, Pavir.2NG282700, Pavir.6KG176100, Pavir.9NG712900, Pavir.9NG616000, Pavir.9NG396300,
Pavir.4NG320200, Pavir.J594500, Pavir.J457600, Pavir.2NG080400, Pavir.3NG128600, Pavir.5KG510300, Pavir.1KG255900, Pavir.3KG040800, Pavir.7KG358100, Pavir.3NG072900, Pavir.7KG177700, Pavir.6KG202500, Pavir.4KG068000, Pavir.2NG197900, Pavir.1NG058400, Pavir.6KG345800, Pavir.5NG101800, Pavir.2KG267800, Pavir.2NG402200, Pavir.2NG380100, Pavir.9NG583600, Pavir.5NG392500, Pavir.2NG608400, Pavir.3KG097900, Pavir.5NG135500,
Pavir.4NG280100, Pavir.6KG249300, Pavir.9KG261200, Pavir.2KG465900, Pavir.3KG046000, Pavir.4NG010500, Pavir.3NG250800, Pavir.7NG066300, Pavir.2KG544200, Pavir.3KG381300, Pavir.3NG232400, Pavir.6KG052800, Pavir.2KG324800, Pavir.2KG341300, Pavir.4NG012300, Pavir.8NG147900, Pavir.7NG417500, Pavir.5KG047600, Pavir.5KG630400, Pavir.J428500, Pavir.J513500, Pavir.J709700, Pavir.9NG525700, Pavir.6NG039300, Pavir.3KG114500,
Pavir.7KG056000, Pavir.6KG176200, Pavir.9NG487100, Pavir.2KG194800, Pavir.7KG063500, Pavir.8KG307800, Pavir.2KG379700, Pavir.4NG190600, Pavir.7NG089600, Pavir.7KG020500, Pavir.4KG173900, Pavir.6NG148200, Pavir.6KG398100, Pavir.4NG001400, Pavir.2KG335900, Pavir.5KG075800, Pavir.2KG093000, Pavir.1NG003700, Pavir.1NG440900, Pavir.J675700, Pavir.5NG022000, Pavir.2KG211600, Pavir.J519500, Pavir.4KG408500, Pavir.6NG258000,
Pavir.9KG513500, Pavir.6KG270800, Pavir.9NG690200, Pavir.2KG540500, Pavir.J628700, Pavir.2NG559800, Pavir.7KG226100, Pavir.5KG268400, Pavir.7KG216500, Pavir.7NG194800, Pavir.2KG082300, Pavir.9NG178600, Pavir.5KG350700, Pavir.1NG014100, Pavir.1NG115900, Pavir.6NG089800, Pavir.5NG626500, Pavir.5KG755200, Pavir.2NG278200, Pavir.4NG114600, Pavir.1KG218200, Pavir.8KG128200, Pavir.1KG043700, Pavir.6KG289400, Pavir.9KG518000,
Pavir.8NG054300, Pavir.5KG331900, Pavir.2KG019000, Pavir.8KG014200, Pavir.6NG345600, Pavir.2KG173600, Pavir.9KG143600, Pavir.1NG483900, Pavir.2KG184400, Pavir.6NG099200, Pavir.7KG284900, Pavir.4NG162000, Pavir.7KG386000, Pavir.5KG413500, Pavir.7NG422000, Pavir.4KG390000, Pavir.7NG203300, Pavir.9NG699100, Pavir.6KG291900, Pavir.5NG350900, Pavir.5NG499300, Pavir.2NG556600, Pavir.5KG571700, Pavir.5KG180400, Pavir.3KG248500,
Pavir.9KG187100, Pavir.5NG199300, Pavir.2KG533200, Pavir.J705600, Pavir.4KG217300, Pavir.6KG189600, Pavir.3KG451800, Pavir.4KG055700, Pavir.4KG356700, Pavir.1KG294000, Pavir.4KG301300, Pavir.9KG451500, Pavir.7NG136200, Pavir.9KG327700, Pavir.4KG022100, Pavir.5NG101700, Pavir.7KG424300, Pavir.5KG514700, Pavir.1NG209100, Pavir.2KG216500, Pavir.4NG218300, Pavir.9NG084500, Pavir.2KG256400, Pavir.9NG793800, Pavir.9NG076900,
Pavir.1KG551100, Pavir.2NG458500, Pavir.J106300, Pavir.1KG471100, Pavir.5KG200900, Pavir.2KG573900, Pavir.2KG426200, Pavir.8NG147100, Pavir.2NG638500, Pavir.9KG302600, Pavir.6NG282300, Pavir.9NG354500, Pavir.J440400, Pavir.6NG280300, Pavir.3KG224400, Pavir.5KG752800, Pavir.J669200, Pavir.9KG292900, Pavir.6NG049400, Pavir.9KG261900, Pavir.2KG337900, Pavir.5NG326200, Pavir.5KG631600, Pavir.4KG225100, Pavir.4KG112300,
Pavir.5NG278800, Pavir.4KG271700, Pavir.5NG394500, Pavir.6NG124900, Pavir.3NG061500, Pavir.9KG021300, Pavir.3NG310900, Pavir.5NG397400, Pavir.1KG188600, Pavir.5KG380200, Pavir.3KG448600, Pavir.2KG379800, Pavir.2KG363400, Pavir.5KG465100, Pavir.5NG403600, Pavir.8KG129300, Pavir.9KG518700, Pavir.2NG010900, Pavir.3NG039400, Pavir.9NG788500, Pavir.4KG071400, Pavir.1KG109200, Pavir.8KG136400, Pavir.2NG006600, Pavir.2NG266900,
Pavir.6NG182100, Pavir.4KG252300, Pavir.1KG368400, Pavir.9NG358800, Pavir.1KG353100, Pavir.2NG219800, Pavir.8NG037800, Pavir.4KG137200, Pavir.J368900, Pavir.7NG177900, Pavir.7NG078300, Pavir.4NG317400, Pavir.1KG259700, Pavir.9NG384200, Pavir.5KG766500, Pavir.5KG780900, Pavir.J758300, Pavir.9NG060900, Pavir.J049800, Pavir.1NG052200, Pavir.3NG090100, Pavir.9KG352000, Pavir.1NG523900, Pavir.5NG573300, Pavir.9KG522300,
Pavir.3NG286800, Pavir.6NG269500, Pavir.6NG266400, Pavir.8KG078100, Pavir.3KG016300, Pavir.9KG574400, Pavir.7NG299400, Pavir.1KG236500, Pavir.5KG020400, Pavir.9NG115500, Pavir.2KG348900, Pavir.1NG531900, Pavir.3NG085900, Pavir.7KG051400, Pavir.5KG419400, Pavir.5NG251500, Pavir.8NG069300, Pavir.2NG432000, Pavir.5KG454300, Pavir.3KG359900, Pavir.8NG205400, Pavir.7KG252600, Pavir.J764600, Pavir.7NG229300, Pavir.2KG475400,
Pavir.J544600, Pavir.7NG266900, Pavir.J535800, Pavir.6KG012900, Pavir.5NG228400, Pavir.1KG188100, Pavir.7KG398500, Pavir.7KG047600, Pavir.2NG025200, Pavir.9KG008200, Pavir.3NG080600, Pavir.9KG148000, Pavir.9KG630200, Pavir.9NG841100, Pavir.4NG188300, Pavir.3KG298600, Pavir.7NG271000, Pavir.2KG280200, Pavir.8KG055600, Pavir.6NG136200, Pavir.1NG152700, Pavir.8NG189500, Pavir.5NG367100, Pavir.8KG346700, Pavir.7KG042200,
Pavir.2NG421900, Pavir.1KG088900, Pavir.7KG354700, Pavir.J671200, Pavir.1KG186000, Pavir.1KG319300, Pavir.8KG050900, Pavir.4KG113200, Pavir.8NG263400, Pavir.8KG022200, Pavir.7KG046600, Pavir.5NG051200, Pavir.3NG129900, Pavir.2NG228800, Pavir.1NG135600, Pavir.9NG171200, Pavir.2NG613100, Pavir.9NG133600, Pavir.2KG559400, Pavir.1KG079800, Pavir.5NG003500, Pavir.3KG253700, Pavir.1KG087700, Pavir.J526600, Pavir.7KG088400,
Pavir.8KG383000, Pavir.4KG140500, Pavir.9NG766000, Pavir.2KG342100, Pavir.4KG000300, Pavir.7NG306100, Pavir.9KG451600, Pavir.9NG717000, Pavir.4KG335000, Pavir.2NG632300, Pavir.1KG073900, Pavir.8NG155400, Pavir.9KG375600, Pavir.2KG000600, Pavir.9KG091800, Pavir.8KG077000, Pavir.4NG315800, Pavir.9NG324400, Pavir.6NG210300, Pavir.7NG127700, Pavir.2KG588800, Pavir.8NG006800, Pavir.5KG009100, Pavir.7NG427300, Pavir.9NG024800,
Pavir.5KG441600, Pavir.1NG147500, Pavir.8KG273200, Pavir.3NG015800, Pavir.J350500, Pavir.5NG002000, Pavir.4KG301200, Pavir.9NG331800, Pavir.9NG246600, Pavir.6NG055700, Pavir.2KG475200, Pavir.6NG298000, Pavir.2KG505900, Pavir.4KG000100, Pavir.7KG235600, Pavir.6NG132600, Pavir.5NG586100, Pavir.9NG781700, Pavir.7KG308400, Pavir.5NG561000, Pavir.3NG079300, Pavir.J708900, Pavir.3NG062700, Pavir.3NG291200, Pavir.5KG774600,
Pavir.5KG126400, Pavir.1KG168600, Pavir.3NG182500, Pavir.9NG637100, Pavir.9NG175000, Pavir.8KG038000, Pavir.3KG470900, Pavir.7KG420800, Pavir.3KG431800, Pavir.9NG487200, Pavir.8NG200300, Pavir.6NG208000, Pavir.4KG293700, Pavir.2KG279500, Pavir.2NG522700, Pavir.7KG010000, Pavir.8KG269600, Pavir.1KG317800, Pavir.5NG198400, Pavir.3KG072600, Pavir.5NG624000, Pavir.J497100, Pavir.5NG051400, Pavir.4KG384000, Pavir.9NG448500,
Pavir.1NG101700, Pavir.8KG150900, Pavir.2NG238400, Pavir.5NG090000, Pavir.9NG839400, Pavir.2KG190900, Pavir.8NG020900, Pavir.1NG468300, Pavir.3KG098600, Pavir.5NG505500, Pavir.6KG345900, Pavir.2NG382200, Pavir.4KG172800, Pavir.1NG544900, Pavir.9KG622600, Pavir.3KG574900, Pavir.2NG470200, Pavir.8KG375500, Pavir.7KG402500, Pavir.3KG073400, Pavir.6NG276500, Pavir.5KG129800, Pavir.6KG006700, Pavir.J092700, Pavir.5KG184400,
Pavir.6KG288000, Pavir.4KG160700, Pavir.9NG773400, Pavir.2NG056400, Pavir.9NG186100, Pavir.6NG368500, Pavir.1NG190300, Pavir.1KG549700, Pavir.1NG509500, Pavir.7NG077800, Pavir.1NG002700, Pavir.5KG053800, Pavir.5NG258700, Pavir.7KG204200, Pavir.4NG159100, Pavir.5KG120900, Pavir.J770700, Pavir.9NG270400, Pavir.4NG236500, Pavir.9NG468900, Pavir.9NG331600, Pavir.9NG216700, Pavir.9NG478200, Pavir.5NG211000, Pavir.3KG161700,
Pavir.J313200, Pavir.1KG445200, Pavir.5NG074700, Pavir.9NG039300, Pavir.8NG144500, Pavir.9NG837700, Pavir.4KG337600, Pavir.7KG234200, Pavir.3KG106600, Pavir.4NG061100, Pavir.J382900, Pavir.4KG373700, Pavir.3KG154200, Pavir.3KG390400, Pavir.1KG393000, Pavir.8KG069800, Pavir.3KG012400, Pavir.6NG230400, Pavir.J785500, Pavir.1KG139100, Pavir.2NG375200, Pavir.6NG053800, Pavir.7KG201200, Pavir.5NG300100, Pavir.8NG254100
